Pathway: Retinol metabolism - Gordonia abscondita MP11Mi
KEGG pathway gabs00830
Organism: Gordonia abscondita MP11Mi
Derived from the reference map by orthology, which does not show that the pathway is active here.
Only part of this genome's gene assignments is listed here.
Class: Metabolism > Metabolism of cofactors and vitamins

Reactions:
Retinol <=> Retinal. Retinol + NAD+ <=> Retinal + NADH + H+ (R02124, EC 1.1.1.1). Catalysed by S-(hydroxymethyl)glutathione dehydrogenase / alcohol dehydrogenase: adhB_3 (MP11Mi_27500).
